AGORA2 Neisseria sicca VK64: Fructose and mannose metabolism
Organism: Neisseria sicca VK64
4 reactions and 6 genes.
Reactions are grouped by the subsystem they have in other AGORA2 strains.

1. D-Fructose 1-Phosphate D-Glyceraldehyde-3-Phosphate-Lyase, EC 4.1.2.13
   D-Fructose 1-phosphate ⇌ Dihydroxyacetone phosphate + D-Glyceraldehyde  (cytoplasm)
   Genes: HMPREF1051_RS03250

2. Hexokinase (D-Fructose:ATP), EC 2.7.1.1, 2.7.1.4
   ATP + D-Fructose → ADP + D-Fructose 6-phosphate + proton  (cytoplasm)
   Genes: HMPREF1051_RS05905

3. Mannose-6-Phosphate Isomerase, EC 5.3.1.8
   D-Mannose 6-phosphate ⇌ D-Fructose 6-phosphate  (cytoplasm)
   Genes: HMPREF1051_RS11670 or HMPREF1051_RS10150 or HMPREF1051_RS09330

4. Phosphomannomutase, EC 5.4.2.8
   D-Mannose 1-phosphate ⇌ D-Mannose 6-phosphate  (cytoplasm)
   Genes: HMPREF1051_RS04995

Genes: HMPREF1051_RS03250, HMPREF1051_RS05905, HMPREF1051_RS11670, HMPREF1051_RS10150, HMPREF1051_RS09330, HMPREF1051_RS04995